Organism: Natrinema pallidum. Proteins placed by automatic annotation (unreviewed entries).

Sub-pathway: L-leucine from 3-methyl-2-oxobutanoate
Step 2 of 4: 3-isopropylmalate dehydratase (EC 4.2.1.33). Genes: leuD (FGF80_05770, A0A4P9TDG6), leuC (FGF80_05765, A0A4P9TG94)
  (2R,3S)-3-isopropylmalate = (2S)-2-isopropylmalate [RHEA:32287]
Step 4 of 4: branched-chain-amino-acid transaminase (EC 2.6.1.42). Genes: ilvE (FGF80_08505, A0A4V1IF01)
  L-valine + 2-oxoglutarate = 3-methyl-2-oxobutanoate + L-glutamate [RHEA:24813]
  L-leucine + 2-oxoglutarate = 4-methyl-2-oxopentanoate + L-glutamate [RHEA:18321]
  L-isoleucine + 2-oxoglutarate = (S)-3-methyl-2-oxopentanoate + L-glutamate [RHEA:24801]

Pathway: L-leucine biosynthesis (amino-acid biosynthesis) in Natrinema pallidum.
